EMBL GEMs Brevinema andersonii ATCC 43811: Pyruvate metabolism
Organism: Brevinema andersonii ATCC 43811
8 reactions and 6 genes.
The model file names no subsystems; reactions are grouped by the subsystem or pathway that their identifiers have in BiGG, VMH, KEGG or MetaCyc, so a group may be only a fragment of its pathway.

1. Acetate kinase, EC 2.7.2.15
   Acetate + ATP ⇌ Acetyl phosphate + ADP  (cytosol)
   Genes: WP_092318990.1

2. Phosphotransacetylase, EC 2.3.1.8
   Acetyl-CoA + Phosphate ⇌ Acetyl phosphate + CoA  (cytosol)
   Genes: WP_092317870.1

3. Alcohol dehydrogenase (ethanol), EC 1.1.1.71
   Ethanol + NAD+ ⇌ Acetaldehyde + H+ + NADH  (cytosol)
   Genes: WP_092317602.1

4. Acetaldehyde dehydrogenase (acetylating), EC 1.2.1.10
   Acetaldehyde + CoA + NAD+ ⇌ Acetyl-CoA + H+ + NADH  (cytosol)
   Genes: WP_092317602.1

5. Succinyl-CoA:acetate CoA transferase, EC 2.8.3.18
   Acetate + Succinyl-CoA ⇌ Acetyl-CoA + Succinate  (cytosol)

6. D-Lactaldehyde NAD+ oxidoreductase (glutathione-formylating)
   Reduced glutathione + D-Lactaldehyde + NAD+ ⇌ H+ + (R)-S-Lactoylglutathione + NADH  (cytosol)

7. D-lactate dehydrogenase, EC 1.1.1.28
   D-Lactate + NAD+ ⇌ H+ + NADH + Pyruvate  (cytosol)
   Genes: WP_092318449.1

8. Oxaloacetate decarboxylase, EC 4.1.1.3
   H+ + Oxaloacetate → CO2 + Pyruvate  (cytosol)
   Genes: WP_092319857.1 or (WP_092319677.1 and WP_092319857.1)

Genes: WP_092317602.1, WP_092318990.1, WP_092318449.1, WP_092319857.1, WP_092319677.1, WP_092317870.1